MapMan bin: RNA biosynthesis > RNA polymerase II-dependent transcription > transcription co-activation > MEDIATOR complex > tail module
Species: Lactuca sativa
Database: MapMan bin assignment (PLAZA 5.0)
Identifier: 15.3.4.4.3
Parent bin: RNA biosynthesis > RNA polymerase II-dependent transcription > transcription co-activation > MEDIATOR complex
Child terms with annotated genes: RNA biosynthesis > RNA polymerase II-dependent transcription > transcription co-activation > MEDIATOR complex > tail module > component MED2/MED29/MED32 (1); RNA biosynthesis > RNA polymerase II-dependent transcription > transcription co-activation > MEDIATOR complex > tail module > component MED3/MED27 (1); RNA biosynthesis > RNA polymerase II-dependent transcription > transcription co-activation > MEDIATOR complex > tail module > component MED5/MED24/MED33 (3); RNA biosynthesis > RNA polymerase II-dependent transcription > transcription co-activation > MEDIATOR complex > tail module > component MED14 (1); RNA biosynthesis > RNA polymerase II-dependent transcription > transcription co-activation > MEDIATOR complex > tail module > component MED15 (4); RNA biosynthesis > RNA polymerase II-dependent transcription > transcription co-activation > MEDIATOR complex > tail module > component MED16 (3); RNA biosynthesis > RNA polymerase II-dependent transcription > transcription co-activation > MEDIATOR complex > tail module > component MED23 (2)

RNA biosynthesis > RNA polymerase II-dependent transcription > transcription co-activation > MEDIATOR complex > tail module > component MED2/MED29/MED32 (1):
Lsat_1_v5_gn_7_89621

RNA biosynthesis > RNA polymerase II-dependent transcription > transcription co-activation > MEDIATOR complex > tail module > component MED3/MED27 (1):
- Lsat_1_v5_gn_4_22820

RNA biosynthesis > RNA polymerase II-dependent transcription > transcription co-activation > MEDIATOR complex > tail module > component MED5/MED24/MED33 (3):
- Lsat_1_v5_gn_5_187461
- Lsat_1_v5_gn_5_77001
- Lsat_1_v5_gn_9_4461

RNA biosynthesis > RNA polymerase II-dependent transcription > transcription co-activation > MEDIATOR complex > tail module > component MED14 (1):
Lsat_1_v5_gn_5_53600

RNA biosynthesis > RNA polymerase II-dependent transcription > transcription co-activation > MEDIATOR complex > tail module > component MED15 (4):
Lsat_1_v5_gn_5_51740 Lsat_1_v5_gn_5_51780 Lsat_1_v5_gn_6_15960 Lsat_1_v5_gn_8_83981

RNA biosynthesis > RNA polymerase II-dependent transcription > transcription co-activation > MEDIATOR complex > tail module > component MED16 (3):
Lsat_1_v5_gn_4_52460 Lsat_1_v5_gn_7_19581 Lsat_1_v5_gn_7_19601

RNA biosynthesis > RNA polymerase II-dependent transcription > transcription co-activation > MEDIATOR complex > tail module > component MED23 (2):
- Lsat_1_v5_gn_3_55840
- Lsat_1_v5_gn_4_12821
